Organism: Thermosynechococcus sichuanensis E542. Proteins placed by automatic annotation (unreviewed entries).

Sub-pathway: L-serine from 3-phospho-D-glycerate
Step 1 of 3: phosphoglycerate dehydrogenase (EC 1.1.1.95); 2-oxoglutarate reductase (EC 1.1.1.399). Genes: D3A95_05715 (A0A3B7MAZ5)
  (2R)-3-phosphoglycerate + NAD(+) = 3-phosphooxypyruvate + NADH + H(+) [RHEA:12641]
  (R)-2-hydroxyglutarate + NAD(+) = 2-oxoglutarate + NADH + H(+) [RHEA:49612]

Pathway: L-serine biosynthesis (amino-acid biosynthesis) in Thermosynechococcus sichuanensis E542.
